MapMan bin: Protein modification > glycosylation > N-linked glycosylation > oligosaccharyl transferase (OST) complex > component HAP6
Species: Coffea canephora
Database: MapMan bin assignment (PLAZA 5.0)
Identifier: 18.1.1.5.6
Parent bin: Protein modification > glycosylation > N-linked glycosylation > oligosaccharyl transferase (OST) complex

Genes assigned to this bin (1):
- Cc01_g18200
